One subsystem of 8010 (GEMsforTrophicLevels), a genome-scale metabolic model of Esox lucius: 40 reactions and 79 genes.

1. HMR_3905, EC 1.1.1.1, 1.1.1.71
   ethanol + NAD+ => acetaldehyde + H+ + NADH  (cytosol)
   Genes: adhfe1 or LOC105023309 or ENSELUG00000020096
   Evidence: PMID 10868354, 12491384, 12818203, 14674758, 15289102, 15299346, 15327949, 15682493, 15713978

2. HMR_4283, EC 1.2.1.5
   acetaldehyde + H2O + NADP+ => acetate + 2 H+ + NADPH  (cytosol)
   Genes: aldh9a1b or aldh3a2b or LOC105012931 or aldh3b1 or aldh1a3
   Evidence: PMID 16411662, 2060039, 7779080, 8155713, 8605195, 9228057

3. HMR_4097, EC 6.2.1.1
   acetate + ATP + CoA => acetyl-CoA + AMP + PPi  (cytosol)
   Genes: acss2
   Evidence: PMID 10843999, 11150295, 2884217, 4737256, 5995

4. HMR_4133, EC 6.2.1.1
   acetate + ATP + H+ => acetyl adenylate + PPi  (cytosol)
   Genes: acss2
   Evidence: PMID 10843999, 14086739, 238571, 2901103

5. HMR_4108, EC 6.2.1.1
   acetyl adenylate + CoA => acetyl-CoA + AMP + H+  (cytosol)
   Genes: acss2
   Evidence: PMID 10843999, 14086739, 238571, 2901103

6. HMR_3907, EC 1.1.1.2
   ethanol + NADP+ => acetaldehyde + H+ + NADPH  (cytosol)
   Genes: akr1a1b

7. HMR_4137, EC 1.2.4.1, 2.3.1.12, 1.8.1.4, 1.2.1.51
   CoA + NAD+ + pyruvate => acetyl-CoA + CO2 + NADH  (mitochondria)
   Genes: (pdha1b or pdha1a) and dlat and pdhx and dldh and pdhb
   Evidence: PMID 11079566, 2643922, 8548923, 2249846

8. HMR_4281, EC 1.1.1.27
   H+ + NADH + pyruvate <=> L-lactate + NAD+  (peroxisome)
   Genes: LOC105021824 or ldhba or LOC105006931
   Evidence: PMID 12042361, 17045662, 7449128, 9927705

9. HMR_8357, EC 1.2.1.3
   acetaldehyde + H2O + NAD+ => acetate + 2 H+ + NADH  (mitochondria)
   Genes: aldh9a1b or aldh3a2b or LOC105012931 or aldh7a1 or LOC105030670 or LOC105019148

10. HMR_4099, EC 6.2.1.1
   acetate + ATP + CoA => acetyl-CoA + AMP + PPi  (mitochondria)
   Genes: acss3 or acss1
   Evidence: PMID 10843999, 11150295, 2884217, 4737256, 5995

11. HMR_4360, EC 1.2.1.49
   H2O + methylglyoxal + NADP+ => 2 H+ + NADPH + pyruvate  (cytosol)
   Genes: ENSELUG00000020096
   Evidence: PMID 20958, 4383524, 4391087, 6014, 7107625, 7107626, 7144586, 7763257, 7993370

12. HMR_4388, EC 1.1.1.27
   H+ + NADH + pyruvate <=> L-lactate + NAD+  (cytosol)
   Genes: LOC105021824 or ldhba or LOC105006931
   Evidence: PMID 12042361, 17045662, 7449128, 9927705

13. HMR_4363, EC 4.2.1.11
   2-phospho-D-glycerate <=> H2O + PEP  (cytosol)
   Genes: LOC105029963 or eno1a or eno2 or eno3 or eno1b
   Evidence: PMID 3536714, 7357031

14. HMR_4358, EC 2.7.1.40
   ADP + H+ + PEP => ATP + pyruvate  (cytosol)
   Genes: LOC105018310 or LOC105023183 or tmem54a or kcnh3 or pklr or pkma or kcnh6a
   Evidence: PMID 1009117, 7154942

15. HMR_4365, EC 5.4.2.11
   2-phospho-D-glycerate <=> 3-phospho-D-glycerate  (cytosol)
   Genes: bpgm or ENSELUG00000011434 or pgam1b or LOC105021389
   Evidence: PMID 2840859, 6322090, 9688259

16. HMR_4368, EC 2.7.2.3
   1,3-bisphospho-D-glycerate + ADP <=> 3-phospho-D-glycerate + ATP  (cytosol)
   Genes: pgk1 or ENSELUG00000020829 or LOC105020443
   Evidence: PMID 367367, 4203909

17. HMR_4370, EC 3.6.1.7
   1,3-bisphospho-D-glycerate + H2O => 3-phospho-D-glycerate + H+ + Pi  (cytosol)
   Genes: ENSELUG00000004300 or ENSELUG00000007437

18. HMR_4371, EC 5.4.2.1, 5.4.2.4
   1,3-bisphospho-D-glycerate => 2,3-bisphospho-D-glycerate + H+  (cytosol)
   Genes: bpgm or ENSELUG00000011434 or pgam1b or LOC105021389

19. HMR_4372, EC 3.1.3.13
   2,3-bisphospho-D-glycerate + H2O => 3-phospho-D-glycerate + Pi  (cytosol)
   Genes: bpgm

20. HMR_4373, EC 1.2.1.12
   1,3-bisphospho-D-glycerate + H+ + NADH <=> GAP + NAD+ + Pi  (cytosol)
   Genes: gapdh or LOC105025858 or LOC105025890 or gapdhs
   Evidence: PMID 12027953, 14993695, 3370218, 7144574

21. HMR_4375, EC 4.1.2.13
   DHAP + GAP <=> fructose-1,6-bisphosphate  (cytosol)
   Genes: aldob or aldoca or aldoab or aldoaa or ENSELUG00000028225
   Evidence: PMID 10641038, 10797566, 12417303, 12676688, 1392515, 2752067

22. HMR_4377, EC 3.1.3.11
   fructose-1,6-bisphosphate + H2O => fructose-6-phosphate + Pi  (cytosol)
   Genes: fbp2
   Evidence: PMID 15295071, 214743, 3032541

23. HMR_4379, EC 2.7.1.11
   ATP + fructose-6-phosphate => ADP + fructose-1,6-bisphosphate + H+  (cytosol)
   Genes: pfkpa or pfkpb or pfkla or pfkma or pfkmb
   Evidence: PMID 12049998, 5667967

24. HMR_4301, EC 2.7.1.11
   fructose-6-phosphate + UTP => fructose-1,6-bisphosphate + H+ + UDP  (cytosol)
   Genes: pfkpa or pfkpb or pfkla or pfkma or pfkmb or ENSELUG00000033795
   Evidence: PMID 11945275, 4276999

25. HMR_4381, EC 5.3.1.9
   fructose-6-phosphate <=> glucose-6-phosphate  (cytosol)
   Genes: gpib or gpia
   Evidence: PMID 2272676, 2843500

26. HMR_4396, EC 5.4.2.2, 5.4.2.5, 5.4.2.6, 5.2.2.2
   glucose-1-phosphate <=> glucose-6-phosphate  (cytosol)
   Genes: LOC105024691 or pgm5 or pgm2
   Evidence: PMID 600270

27. Alpha-D-Glucose 6-Phosphate Ketol-Isomerase, EC 5.3.1.9
   beta-D-glucose-6-phosphate <=> glucose-6-phosphate  (cytosol)
   Genes: gpib or gpia

28. Beta-D-Glucose 6-Phosphate Ketol-Isomerase, EC 5.3.1.9
   beta-D-glucose-6-phosphate <=> fructose-6-phosphate  (cytosol)
   Genes: gpib or gpia

29. HMR_4391, EC 5.3.1.1
   DHAP <=> GAP  (cytosol)
   Genes: tpi1b or tpi1a
   Evidence: PMID 1168838, 15262334, 15522269, 1959537, 2339591

30. HMR_6410, EC 1.2.4.1
   H+ + lipoamide + pyruvate => CO2 + S-acetyldihydrolipoamide  (mitochondria)
   Genes: (pdha1b or pdha1a) and pdhb
   Evidence: PMID 18032470, 2323578, 2748588

31. HMR_6412, EC 2.3.1.12
   CoA + S-acetyldihydrolipoamide => acetyl-CoA + dihydrolipoamide  (mitochondria)
   Genes: (pdha1b or pdha1a) and dlat and dldh and pdhb
   Evidence: PMID 12108679, 14741190

32. HMR_7745, EC 5.1.3.3
   beta-D-glucose <=> glucose  (cytosol)
   Genes: galm

33. HMR_4394, EC 2.7.1.1, 2.7.1.2, 2.7.1.147
   ATP + glucose => ADP + glucose-6-phosphate + H+  (cytosol)
   Genes: gck or hk2 or LOC105021496 or adpgk
   Evidence: PMID 16906315, 7061426, 7150652, 8717435

34. HMR_7746, EC 2.7.1.1, 2.7.1.2
   ATP + beta-D-glucose => ADP + beta-D-glucose-6-phosphate + H+  (cytosol)
   Genes: gck or hk2 or LOC105021496

35. HMR_7747, EC 2.7.1.147
   ADP + beta-D-glucose => AMP + beta-D-glucose-6-phosphate + H+  (cytosol)
   Genes: adpgk

36. HMR_8360, EC 1.11.1.6
   ethanol + H2O2 => acetaldehyde + 2 H2O  (peroxisome)
   Genes: cat

37. Glycerol-3-Phosphate Dehydrogenase (FAD), Mitochondrial, EC 1.1.99.5
   FAD [mitochondria] + sn-glycerol-3-phosphate [cytosol] => DHAP [cytosol] + FADH2 [mitochondria]
   Genes: ENSELUG00000000730 or gpd2
   Evidence: PMID 11385633, 8549872

38. HMR_4355, EC 4.1.2.13
   DHAP + erythrose-4-phosphate => sedoheptulose-1,7-bisphosphate  (cytosol)
   Genes: aldob or aldoca or aldoab or aldoaa or ENSELUG00000028225
   Evidence: PMID 10214945, 2198022, 4052378, 4084320, 6952783

39. HMR_4521, EC 3.1.3.9
   glucose-6-phosphate + H2O => glucose + Pi  (endoplasmic reticulum)
   Genes: g6pc1a.2 or ENSELUG00000015510 or LOC105007052
   Evidence: PMID 12101013, 12485600, 1662952, 6291517, 6321405, 6935637

40. HMR_8652, EC 3.1.3.9
   carbamoyl-phosphate + glucose => CO2 + glucose-6-phosphate + NH3  (endoplasmic reticulum)
   Genes: g6pc1a.2 or ENSELUG00000015510 or LOC105007052

Genes: adhfe1, LOC105023309, ENSELUG00000020096, akr1a1b, acss2, acss3, acss1, pdha1b, pdha1a, dlat, pdhx, dldh, pdhb, LOC105021824, ldhba, LOC105006931, aldh9a1b, aldh3a2b, LOC105012931, aldh3b1, aldh1a3, aldh7a1, LOC105030670, LOC105019148, pfkpa, pfkpb, pfkla, pfkma, pfkmb, ENSELUG00000033795, aldob, aldoca, aldoab, aldoaa, ENSELUG00000028225, LOC105018310, LOC105023183, tmem54a, kcnh3, pklr, pkma, kcnh6a, LOC105029963, eno1a, eno2, eno3, eno1b, bpgm, ENSELUG00000011434, pgam1b, LOC105021389, pgk1, ENSELUG00000020829, LOC105020443, ENSELUG00000004300, ENSELUG00000007437, gapdh, LOC105025858, LOC105025890, gapdhs, fbp2, gpib, gpia, tpi1b, tpi1a, gck, hk2, LOC105021496, adpgk, LOC105024691, pgm5, pgm2, g6pc1a.2, ENSELUG00000015510, LOC105007052, galm, cat, ENSELUG00000000730, gpd2

Subsystem: Glycolysis / Gluconeogenesis